A KEGG organism pathway
Organism: Thermosipho sp. 1070 (Prokaryotes > Bacteria > Thermotogota > Thermosipho)
Derived from the reference map by orthology, which does not show that the pathway is active here.

[Reaction sequence 1 (genes listed for only part of it)]
1) D-Glucose 1-phosphate => UDP-glucose. Reaction R00289. No gene is listed for this step.
2) UDP-glucose => Amylose. Reaction R00292. No gene is listed for this step.
3) From the substrate of step 1: D-Glucose 1-phosphate => ADP-glucose. ATP + D-Glucose 1-phosphate <=> Diphosphate + ADP-glucose (R00948, EC 2.7.7.27). Catalysed by glucose-1-phosphate adenylyltransferase: Y592_02335, Y592_02340.
4) ADP-glucose => Amylose. ADP-glucose + Amylose <=> ADP + Amylose (R02421, EC 2.4.1.21). Catalysed by starch synthase: Y592_01575.
5) Amylose <=> Starch (R02110, EC 2.4.1.18). Catalysed by 1,4-alpha-glucan branching enzyme: Y592_02805.

[Reaction sequence 2]
1) Starch => D-Glucose 1-phosphate. Starch + Orthophosphate <=> Amylose + D-Glucose 1-phosphate (R02111, EC 2.4.1.1). Catalysed by glycogen phosphorylase: Y592_00420; pullulanase: Y592_03070.
2) D-Glucose 1-phosphate <=> D-Glucose 6-phosphate (R08639, EC 5.4.2.2). Catalysed by phosphoglucomutase: Y592_04710.

[Further reactions]
Starch => Maltodextrin. Starch + n H2O <=> (n+1) Maltodextrin (R11261, EC 3.2.1.68). Catalysed by isoamylase: Y592_06280.
D-Glucose => D-Glucose 6-phosphate. ATP + D-Glucose <=> ADP + D-Glucose 6-phosphate (R00299, EC 2.7.1.2). Catalysed by glucokinase: Y592_06605.
D-Glucose + ADP-glucose => alpha,alpha-Trehalose. ADP-glucose + D-Glucose <=> alpha,alpha-Trehalose + ADP (R08946, EC 2.4.1.245). Catalysed by trehalose synthase: Y592_00670.
D-Glucose + UDP-glucose => alpha,alpha-Trehalose. UDP-glucose + D-Glucose <=> alpha,alpha-Trehalose + UDP (R11306, EC 2.4.1.245). Catalysed by trehalose synthase: Y592_00670.
D-Glucose 6-phosphate <=> D-Fructose 6-phosphate (R00771, EC 5.3.1.9). Catalysed by glucose-6-phosphate isomerase: Y592_00775.
Cellobiose => D-Glucose. Cellobiose + H2O <=> 2 D-Glucose (R00306, EC 3.2.1.21). Catalysed by beta-glucosidase: Y592_08995.
Cellulose => Cellodextrin. Cellulose + H2O <=> Cellulose + Cellodextrin (R11307, EC 3.2.1.4). Catalysed by endoglucanase: Y592_01655.
Cellodextrin => Cellobiose + D-Glucose. Cellodextrin + (n-2) H2O <=> (n-2) D-Glucose + Cellobiose (R02887, EC 3.2.1.21). Catalysed by beta-glucosidase: Y592_08995.
Cellodextrin <=> Cellobiose (R11308, EC 3.2.1.4). Catalysed by endoglucanase: Y592_01655.
Starch <=> Dextrin + Maltose (R02112, EC 3.2.1.1, 3.2.1.133). Catalysed by alpha-amylase: Y592_04815, Y592_04650; cyclomaltodextrinase / maltogenic alpha-amylase / neopullulanase: Y592_08475.
Maltose => D-Glucose. Maltose + H2O <=> 2 D-Glucose (R00028, EC 3.2.1.20). Catalysed by alpha-glucosidase: Y592_08865.
Cyclomaltodextrin => Maltodextrin. Cyclomaltodextrin + H2O <=> Maltodextrin (R03122, EC 3.2.1.54). Catalysed by cyclomaltodextrinase / maltogenic alpha-amylase / neopullulanase: Y592_08475.
Maltodextrin => Maltose. Maltodextrin + H2O <=> Maltose (R11262, EC 3.2.1.1, 3.2.1.133). Catalysed by alpha-amylase: Y592_04815, Y592_04650; cyclomaltodextrinase / maltogenic alpha-amylase / neopullulanase: Y592_08475.
UDP-glucose => Sucrose 6'-phosphate. UDP-glucose + D-Fructose 6-phosphate <=> UDP + Sucrose 6'-phosphate (R00766, EC 2.4.1.14). Catalysed by sucrose-phosphate synthase: Y592_06205.
Sucrose => D-Glucose + D-Fructose. Sucrose + H2O <=> D-Fructose + D-Glucose (R00801, EC 3.2.1.20). Catalysed by alpha-glucosidase: Y592_08865.
D-Fructose => D-Fructose 6-phosphate. ATP + D-Fructose <=> ADP + D-Fructose 6-phosphate (R00760, EC 2.7.1.4). Catalysed by fructokinase: Y592_06210.
beta-D-Glucoside => D-Glucose. beta-D-Glucoside + H2O <=> D-Glucose + ROH (R03527, EC 3.2.1.21). Catalysed by beta-glucosidase: Y592_08995.

This pathway is Starch and sucrose metabolism - Thermosipho sp. 1070.
KEGG pathway ther00500
Class: Metabolism > Carbohydrate metabolism

[Modules complete in this genome]
Glycogen biosynthesis, glucose-1P => glycogen/starch (M00854)
